A KEGG organism pathway
Organism: Osmia bicornis bicornis (red mason bee) (Eukaryotes > Animals > Insects > Hymenoptera)
Derived from the reference map by orthology, which does not show that the pathway is active here.

Reaction sequence 1:
1. Acyl-CoA + Acetyl-CoA => 3-Oxoacyl-CoA. Acyl-CoA + Acetyl-CoA <=> CoA + 3-Oxoacyl-CoA (R00391, EC 2.3.1.16). Catalysed by acetyl-CoA acyltransferase 2: 114871649, yip2 (114871657); acetyl-CoA acyltransferase: Mtpbeta (114870957).
2. 3-Oxoacyl-CoA <=> (3S)-3-Hydroxyacyl-CoA. (3S)-3-Hydroxyacyl-CoA + NAD+ <=> 3-Oxoacyl-CoA + NADH + H+ (R01778, EC 1.1.1.211). Catalysed by enoyl-CoA hydratase / long-chain 3-hydroxyacyl-CoA dehydrogenase: Mtpalpha (114875921).
3. (3S)-3-Hydroxyacyl-CoA <=> trans-2,3-Dehydroacyl-CoA. (3S)-3-Hydroxyacyl-CoA <=> trans-2,3-Dehydroacyl-CoA + H2O (R02685, EC 4.2.1.17). Catalysed by enoyl-CoA hydratase: Echs1 (114879751); enoyl-CoA hydratase / long-chain 3-hydroxyacyl-CoA dehydrogenase: Mtpalpha.
4. trans-2,3-Dehydroacyl-CoA => Acyl-CoA. Acyl-CoA + NADP+ <=> trans-2,3-Dehydroacyl-CoA + NADPH + H+ (R07162, EC 1.3.1.38). Catalysed by mitochondrial enoyl-[acyl-carrier protein] reductase / trans-2-enoyl-CoA reductase: 114871284.
5. From the substrate of step 1: Butanoyl-CoA + Acetyl-CoA => 3-Oxohexanoyl-CoA. Acetyl-CoA + Butanoyl-CoA <=> CoA + 3-Oxohexanoyl-CoA (R01177, EC 2.3.1.16). Catalysed by acetyl-CoA acyltransferase 2: 114871649, yip2; acetyl-CoA acyltransferase: Mtpbeta.
6. 3-Oxohexanoyl-CoA <=> (S)-Hydroxyhexanoyl-CoA. (S)-Hydroxyhexanoyl-CoA + NAD+ <=> 3-Oxohexanoyl-CoA + NADH + H+ (R04748, EC 1.1.1.211). Catalysed by enoyl-CoA hydratase / long-chain 3-hydroxyacyl-CoA dehydrogenase: Mtpalpha.
7. (S)-Hydroxyhexanoyl-CoA <=> trans-Hex-2-enoyl-CoA. (S)-Hydroxyhexanoyl-CoA <=> trans-Hex-2-enoyl-CoA + H2O (R04749, EC 4.2.1.17). Catalysed by enoyl-CoA hydratase: Echs1; enoyl-CoA hydratase / long-chain 3-hydroxyacyl-CoA dehydrogenase: Mtpalpha.
8. trans-Hex-2-enoyl-CoA => Hexanoyl-CoA. trans-Hex-2-enoyl-CoA + NADPH + H+ <=> Hexanoyl-CoA + NADP+ (R06985, EC 1.3.1.38). Catalysed by mitochondrial enoyl-[acyl-carrier protein] reductase / trans-2-enoyl-CoA reductase: 114871284.
9. Hexanoyl-CoA + Acetyl-CoA => 3-Oxooctanoyl-CoA. Hexanoyl-CoA + Acetyl-CoA <=> CoA + 3-Oxooctanoyl-CoA (R04747, EC 2.3.1.16). Catalysed by acetyl-CoA acyltransferase 2: 114871649, yip2; acetyl-CoA acyltransferase: Mtpbeta.
10. 3-Oxooctanoyl-CoA <=> (S)-3-Hydroxyoctanoyl-CoA. (S)-3-Hydroxyoctanoyl-CoA + NAD+ <=> 3-Oxooctanoyl-CoA + NADH + H+ (R04745, EC 1.1.1.211). Catalysed by enoyl-CoA hydratase / long-chain 3-hydroxyacyl-CoA dehydrogenase: Mtpalpha.
11. (S)-3-Hydroxyoctanoyl-CoA <=> trans-Oct-2-enoyl-CoA. (S)-3-Hydroxyoctanoyl-CoA <=> trans-Oct-2-enoyl-CoA + H2O (R04746, EC 4.2.1.17). Catalysed by enoyl-CoA hydratase: Echs1; enoyl-CoA hydratase / long-chain 3-hydroxyacyl-CoA dehydrogenase: Mtpalpha.
12. trans-Oct-2-enoyl-CoA => Octanoyl-CoA. Octanoyl-CoA + NADP+ <=> trans-Oct-2-enoyl-CoA + NADPH + H+ (R03776, EC 1.3.1.38). Catalysed by mitochondrial enoyl-[acyl-carrier protein] reductase / trans-2-enoyl-CoA reductase: 114871284.
13. Octanoyl-CoA + Acetyl-CoA => 3-Oxodecanoyl-CoA. Octanoyl-CoA + Acetyl-CoA <=> CoA + 3-Oxodecanoyl-CoA (R03778, EC 2.3.1.16). Catalysed by acetyl-CoA acyltransferase 2: 114871649, yip2; acetyl-CoA acyltransferase: Mtpbeta.
14. 3-Oxodecanoyl-CoA <=> (S)-Hydroxydecanoyl-CoA. (S)-Hydroxydecanoyl-CoA + NAD+ <=> 3-Oxodecanoyl-CoA + NADH + H+ (R04743, EC 1.1.1.211). Catalysed by enoyl-CoA hydratase / long-chain 3-hydroxyacyl-CoA dehydrogenase: Mtpalpha.
15. (S)-Hydroxydecanoyl-CoA <=> trans-Dec-2-enoyl-CoA. (S)-Hydroxydecanoyl-CoA <=> trans-Dec-2-enoyl-CoA + H2O (R04744, EC 4.2.1.17). Catalysed by enoyl-CoA hydratase: Echs1; enoyl-CoA hydratase / long-chain 3-hydroxyacyl-CoA dehydrogenase: Mtpalpha.
16. trans-Dec-2-enoyl-CoA => Decanoyl-CoA. Decanoyl-CoA + NADP+ <=> trans-Dec-2-enoyl-CoA + NADPH + H+ (R04753, EC 1.3.1.38). Catalysed by mitochondrial enoyl-[acyl-carrier protein] reductase / trans-2-enoyl-CoA reductase: 114871284.
17. Decanoyl-CoA + Acetyl-CoA => 3-Oxododecanoyl-CoA. Decanoyl-CoA + Acetyl-CoA <=> CoA + 3-Oxododecanoyl-CoA (R04742, EC 2.3.1.16). Catalysed by acetyl-CoA acyltransferase 2: 114871649, yip2; acetyl-CoA acyltransferase: Mtpbeta.
18. 3-Oxododecanoyl-CoA <=> (S)-3-Hydroxydodecanoyl-CoA. (S)-3-Hydroxydodecanoyl-CoA + NAD+ <=> 3-Oxododecanoyl-CoA + NADH + H+ (R04741, EC 1.1.1.211). Catalysed by enoyl-CoA hydratase / long-chain 3-hydroxyacyl-CoA dehydrogenase: Mtpalpha.
19. (S)-3-Hydroxydodecanoyl-CoA <=> 2-trans-Dodecenoyl-CoA. (S)-3-Hydroxydodecanoyl-CoA <=> 2-trans-Dodecenoyl-CoA + H2O (R04170, EC 4.2.1.17). Catalysed by enoyl-CoA hydratase: Echs1; enoyl-CoA hydratase / long-chain 3-hydroxyacyl-CoA dehydrogenase: Mtpalpha.
20. 2-trans-Dodecenoyl-CoA => Lauroyl-CoA. Lauroyl-CoA + NADP+ <=> 2-trans-Dodecenoyl-CoA + NADPH + H+ (R03856, EC 1.3.1.38). Catalysed by mitochondrial enoyl-[acyl-carrier protein] reductase / trans-2-enoyl-CoA reductase: 114871284.
21. Lauroyl-CoA + Acetyl-CoA => 3-Oxotetradecanoyl-CoA. Lauroyl-CoA + Acetyl-CoA <=> CoA + 3-Oxotetradecanoyl-CoA (R03858, EC 2.3.1.16). Catalysed by acetyl-CoA acyltransferase 2: 114871649, yip2; acetyl-CoA acyltransferase: Mtpbeta.
22. 3-Oxotetradecanoyl-CoA <=> (S)-3-Hydroxytetradecanoyl-CoA. (S)-3-Hydroxytetradecanoyl-CoA + NAD+ <=> 3-Oxotetradecanoyl-CoA + NADH (R04739, EC 1.1.1.211). Catalysed by enoyl-CoA hydratase / long-chain 3-hydroxyacyl-CoA dehydrogenase: Mtpalpha.
23. (S)-3-Hydroxytetradecanoyl-CoA <=> trans-Tetradec-2-enoyl-CoA. (S)-3-Hydroxytetradecanoyl-CoA <=> trans-Tetradec-2-enoyl-CoA + H2O (R04740, EC 4.2.1.17). Catalysed by enoyl-CoA hydratase: Echs1; enoyl-CoA hydratase / long-chain 3-hydroxyacyl-CoA dehydrogenase: Mtpalpha.
24. trans-Tetradec-2-enoyl-CoA => Tetradecanoyl-CoA. Tetradecanoyl-CoA + NADP+ <=> trans-Tetradec-2-enoyl-CoA + NADPH + H+ (R03989, EC 1.3.1.38). Catalysed by mitochondrial enoyl-[acyl-carrier protein] reductase / trans-2-enoyl-CoA reductase: 114871284.
25. Tetradecanoyl-CoA + Acetyl-CoA => 3-Oxopalmitoyl-CoA. Tetradecanoyl-CoA + Acetyl-CoA <=> CoA + 3-Oxopalmitoyl-CoA (R03991, EC 2.3.1.16). Catalysed by acetyl-CoA acyltransferase 2: 114871649, yip2; acetyl-CoA acyltransferase: Mtpbeta.
26. 3-Oxopalmitoyl-CoA <=> (S)-3-Hydroxyhexadecanoyl-CoA. (S)-3-Hydroxyhexadecanoyl-CoA + NAD+ <=> 3-Oxopalmitoyl-CoA + NADH + H+ (R04737, EC 1.1.1.211). Catalysed by enoyl-CoA hydratase / long-chain 3-hydroxyacyl-CoA dehydrogenase: Mtpalpha.
27. (S)-3-Hydroxyhexadecanoyl-CoA <=> trans-Hexadec-2-enoyl-CoA. (S)-3-Hydroxyhexadecanoyl-CoA <=> trans-Hexadec-2-enoyl-CoA + H2O (R04738, EC 4.2.1.17). Catalysed by enoyl-CoA hydratase: Echs1; enoyl-CoA hydratase / long-chain 3-hydroxyacyl-CoA dehydrogenase: Mtpalpha.
28. trans-Hexadec-2-enoyl-CoA => Palmitoyl-CoA. Palmitoyl-CoA + NADP+ <=> trans-Hexadec-2-enoyl-CoA + NADPH + H+ (R01278, EC 1.3.1.38). Catalysed by mitochondrial enoyl-[acyl-carrier protein] reductase / trans-2-enoyl-CoA reductase: 114871284.

Further reactions:
  Palmitoyl-CoA => Hexadecanoic acid. Palmitoyl-CoA + H2O <=> CoA + Hexadecanoic acid (R01274, EC 3.1.2.22). Catalysed by palmitoyl-protein thioesterase: Ppt1 (114874764), Ppt2 (114880388).
  Malonyl-CoA + Very-long-chain acyl-CoA => Very-long-chain 3-oxoacyl-CoA. Very-long-chain acyl-CoA + Malonyl-CoA <=> Very-long-chain 3-oxoacyl-CoA + CO2 + CoA (R10825, EC 2.3.1.199). Catalysed by elongation of very long chain fatty acids protein 6: Baldspot (114880098); elongation of very long chain fatty acids protein 1: 114874851, 114874994, 114879406, 114881631, 114881881; elongation of very long chain fatty acids protein 4: 114879565; elongation of very long chain fatty acids protein 7: 114878690, 114878692, 114878693, sit (114878694), 114878714, 114882857.
  Very-long-chain 3-oxoacyl-CoA => Very-long-chain (3R)-3-hydroxyacyl-CoA. Very-long-chain (3R)-3-hydroxyacyl-CoA + NADP+ <=> Very-long-chain 3-oxoacyl-CoA + NADPH + H+ (R10826, EC 1.1.1.330). Catalysed by 17beta-estradiol 17-dehydrogenase / very-long-chain 3-oxoacyl-CoA reductase: 114875974, 114876115.
  Very-long-chain (3R)-3-hydroxyacyl-CoA => Very-long-chain trans-2,3-dehydroacyl-CoA. Very-long-chain (3R)-3-hydroxyacyl-CoA <=> Very-long-chain trans-2,3-dehydroacyl-CoA + H2O (R10827, EC 4.2.1.134). Catalysed by very-long-chain (3R)-3-hydroxyacyl-CoA dehydratase: Hacd2 (114873054), Hacd1 (114880368).
  Very-long-chain trans-2,3-dehydroacyl-CoA => Long-chain acyl-CoA. Very-long-chain acyl-CoA + NADP+ <=> Very-long-chain trans-2,3-dehydroacyl-CoA + NADPH + H+ (R10828, EC 1.3.1.93). Catalysed by very-long-chain enoyl-CoA reductase: Sc2 (114875737).

The pathway described above: Fatty acid elongation - Osmia bicornis bicornis (red mason bee)
KEGG pathway obb00062
Class: Metabolism > Lipid metabolism

Modules complete in this genome:
  Fatty acid elongation in endoplasmic reticulum (M00415)
  Fatty acid elongation in mitochondria (M00085)
